Organism: Kosakonia arachidis. Proteins placed by automatic annotation (unreviewed entries).

Member: alpha,alpha-trehalose-phosphate synthase (UDP-forming) (EC 2.4.1.15). Genes: SAMN05192562_104479 (A0A1I7D782)
  D-glucose 6-phosphate + UDP-alpha-D-glucose = alpha,alpha-trehalose 6-phosphate + UDP + H(+) [RHEA:18889]
Member: trehalose-phosphatase (EC 3.1.3.12). Genes: SAMN05192562_104478 (A0A1I7D6Q9)
  alpha,alpha-trehalose 6-phosphate + H2O = alpha,alpha-trehalose + phosphate [RHEA:23420]
Other members. Genes: SAMN05192562_1011323 (A0A1I6ZRP4)

Pathway: trehalose biosynthesis (glycan biosynthesis) in Kosakonia arachidis.
